Pathway: Rheumatoid arthritis - Pongo pygmaeus (Bornean orangutan)
KEGG pathway ppyg05323
Organism: Pongo pygmaeus (Bornean orangutan) (Eukaryotes > Animals > Mammals > Primates)
Derived from the reference map by orthology, which does not show that the pathway is active here.
Class: Human Diseases > Immune disease

Rheumatoid arthritis (RA) is a chronic autoimmune joint disease where persistent inflammation affects bone remodeling leading to progressive bone destruction. In RA, abnormal activation of the immune system elevates pro-inflammatory cytokines and chemokines levels, which can promote synovial angiogenesis and leukocyte infiltration. The synovium forms a hyperplastic pannus with infiltrated macrophage-like and fibroblast-like synoviocytes and invades joints by secreting proteinases and inducing osteoclast differentiation.

Interactions and regulation (reference wiring, genes placed by orthology):
* CD80/CD86 activates CD28 and CTLA4.
* VEGFA activates FLT1.
* ANGPT1 binds TEK.
* 129038027 [MHC2] group (129038027 [MHC2], 129038028 [MHC2], 129038029 [MHC2], 129038031 [MHC2], 129038032 [MHC2], 129038210 [MHC2], 129038211 [MHC2], 129038212 [MHC2], 129039023 [MHC2], 129039456 [MHC2], 129039458 [MHC2], 129039459 [MHC2], 129039460 [MHC2], 129039609 [MHC2], 129039611 [MHC2]) activates 129040062 [TRBV] group (129040062 [TRBV], 129041607 [TRBV], 129041621 [TRBV], 129041626 [TRBV]).
* ITGAL/ITGB2 binds ICAM1.
* TLR2/TLR4 indirectly activates JUN/FOS.
* TNFSF11 activates TNFRSF11A.

Genes:
* CTSL (129044603): (RefSeq) procathepsin L isoform X1 [K01365; EC 3.4.22.15]
* 129044604: putative inactive cathepsin L-like protein CTSL3P [K01365; EC 3.4.22.15]
* CTSK (129029729): (RefSeq) cathepsin K [K01371; EC 3.4.22.38]
* MMP1 (129008503): (RefSeq) interstitial collagenase [K01388; EC 3.4.24.7]
* MMP3 (129008502): (RefSeq) stromelysin-1 isoform X2 [K01394; EC 3.4.24.17]
* ATP6V1H (129042377): V-type H+-transporting ATPase subunit H [K02144]
* ATP6V1A (129033880): (RefSeq) V-type proton ATPase catalytic subunit A [K02145; EC 7.1.2.2]
* ATP6V0D1 (129015630): V-type H+-transporting ATPase subunit d [K02146]
* ATP6V0D2 (129043097): V-type H+-transporting ATPase subunit d [K02146]
* ATP6V1B1 (129030680): V-type H+-transporting ATPase subunit B [K02147]
* ATP6V1B2 (129042470): V-type H+-transporting ATPase subunit B [K02147]
* ATP6V1C2 (129030683): V-type H+-transporting ATPase subunit C [K02148]
* ATP6V1C1 (129042511): V-type H+-transporting ATPase subunit C [K02148]
* ATP6V1D (129012691): V-type H+-transporting ATPase subunit D [K02149]
* ATP6V1E1 (129023038): V-type H+-transporting ATPase subunit E [K02150]
* ATP6V1E2 (129025372): V-type H+-transporting ATPase subunit E [K02150]
* 129009845: V-type H+-transporting ATPase subunit F [K02151]
* ATP6V1F (129040353): V-type H+-transporting ATPase subunit F [K02151]
* 129006085: V-type H+-transporting ATPase subunit G [K02152]
* 129013254: V-type H+-transporting ATPase subunit G [K02152]
* ATP6V1G3 (129032395): V-type H+-transporting ATPase subunit G [K02152]
* 129033493: V-type H+-transporting ATPase subunit G [K02152]
* ATP6V1G2 (129038254): V-type H+-transporting ATPase subunit G [K02152]
* ATP6V1G1 (129044194): V-type H+-transporting ATPase subunit G [K02152]
* 129007271: V-type H+-transporting ATPase subunit e [K02153]
* 129033618: V-type H+-transporting ATPase subunit e [K02153]
* ATP6V0E1 (129036984): V-type H+-transporting ATPase subunit e [K02153]
* 129040110: V-type H+-transporting ATPase subunit e [K02153]
* TCIRG1 (129007204): V-type H+-transporting ATPase subunit a [K02154]
* ATP6V0A2 (129010135): V-type H+-transporting ATPase subunit a [K02154]
* ATP6V0A1 (129017276): V-type H+-transporting ATPase subunit a [K02154]
* ATP6V0A4 (129040318): V-type H+-transporting ATPase subunit a [K02154]
* ATP6V0C (129015995): V-type H+-transporting ATPase 16kDa proteolipid subunit [K02155]
* 129016773: V-type H+-transporting ATPase 16kDa proteolipid subunit [K02155]
* TNF (129038427): (RefSeq) tumor necrosis factor isoform X1 [K03156]
* LTB (129038792): (RefSeq) lymphotoxin-beta isoform X1 [K03157]
* ATP6V0B (129038313): V-type H+-transporting ATPase 21kDa proteolipid subunit [K03661]
* ATP6AP1 (129023943): V-type H+-transporting ATPase S1 subunit [K03662]
* FOS (129012966): proto-oncogene protein c-fos [K04379]
* IL1A (129030332): (RefSeq) interleukin-1 alpha [K04383]
* JUN (129036837): transcription factor AP-1 [K04448]
* IL1B (129030333): (RefSeq) interleukin-1 beta [K04519]
* IFNG (129010659): (RefSeq) interferon gamma [K04687]
* FLT1 (129011493): (RefSeq) vascular endothelial growth factor receptor 1 isoform X1 [K05096; EC 2.7.10.1]
* TEK (129044353): (RefSeq) angiopoietin-1 receptor isoform X1 [K05121; EC 2.7.10.1]
* TNFRSF11A (129019034): tumor necrosis factor receptor superfamily member 11A [K05147]
* PTH (129007320): parathyroid hormone isoform X1 [K05261]
* IL6 (129040398): (RefSeq) interleukin-6 isoform X1 [K05405]
* CCL3 (129016535): (RefSeq) C-C motif chemokine 3 [K05408]
* 129016546: C-C motif chemokine 3-like 1 [K05408]
* CD80 (129033186): CD80 antigen [K05412]
* CD86 (129033479): CD86 antigen [K05413]
* IL11 (129020062): (RefSeq) interleukin-11 isoform X1 [K05417]
* IL23A (129010796): (RefSeq) interleukin-23 subunit alpha [K05426]
* CSF2 (129037392): (RefSeq) granulocyte-macrophage colony-stimulating factor [K05427]
* IL15 (129035510): (RefSeq) interleukin-15 isoform X1 [K05433]
* VEGFA (129038445): (RefSeq) vascular endothelial growth factor A, long form isoform X1 [K05448]
* CSF1 (129007374): (RefSeq) macrophage colony-stimulating factor 1 [K05453]
* ANGPT1 (129042927): (RefSeq) angiopoietin-1 isoform X1 [K05465]
* TNFSF11 (129011568): (RefSeq) tumor necrosis factor ligand superfamily member 11 isoform X1 [K05473]
* TNFSF13 (129018184): (RefSeq) tumor necrosis factor ligand superfamily member 13 isoform X1 [K05475]
* TNFSF13B (129011696): (RefSeq) tumor necrosis factor ligand superfamily member 13B isoform X1 [K05476]
* IL18 (129008260): (RefSeq) interleukin-18 isoform X1 [K05482]
* IL17A (129039373): (RefSeq) interleukin-17A [K05489]
* CXCL1 (129035073): growth-regulated alpha protein [K05505]
* 129035198: C-X-C motif chemokine 3 [K05505]
* 129035701: C-X-C motif chemokine 2 [K05505]
* CXCL6 (129035130): (RefSeq) C-X-C motif chemokine 6 [K05506]
* CXCL5 (129035252): (RefSeq) C-X-C motif chemokine 5 [K05506]
* ITGAL (129015314): integrin alpha L [K05718]
* ITGB2 (129022408): integrin beta 2 [K06464]
* CD28 (129032131): CD28 antigen [K06470]
* ICAM1 (129020290): (RefSeq) intercellular adhesion molecule 1 [K06490]
* CTLA4 (129031886): cytotoxic T-lymphocyte-associated protein 4 [K06538]
* 129038027: MHC class II antigen [K06752]
* 129038028: MHC class II antigen [K06752]
* 129038029: MHC class II antigen [K06752]
* 129038031: MHC class II antigen [K06752]
* 129038032: MHC class II antigen [K06752]
* 129038210: MHC class II antigen [K06752]
* 129038211: MHC class II antigen [K06752]
* 129038212: MHC class II antigen [K06752]
* 129039023: MHC class II antigen [K06752]
* 129039456: MHC class II antigen [K06752]
* 129039458: MHC class II antigen [K06752]
* 129039459: MHC class II antigen [K06752]
* 129039460: MHC class II antigen [K06752]
* 129039609: MHC class II antigen [K06752]
* 129039611: MHC class II antigen [K06752]
* 129035087: interleukin-8-like [K10030]
* CXCL8 (129035726): (RefSeq) interleukin-8 [K10030]
* CXCL12 (129006249): (RefSeq) stromal cell-derived factor 1 isoform X1 [K10031]
* TLR2 (129035412): toll-like receptor 2 [K10159]
* TLR4 (129044357): toll-like receptor 4 [K10160]
* 129040062: T-cell receptor beta chain V region [K10785]
* 129041607: T-cell receptor beta chain V region [K10785]
* 129041621: T-cell receptor beta chain V region [K10785]
* 129041626: T-cell receptor beta chain V region [K10785]
* CCL5 (129017175): (RefSeq) C-C motif chemokine 5 [K12499]
* TGFB1 (129021011): (RefSeq) transforming growth factor beta-1 proprotein isoform X2 [K13375]
* TGFB2 (129007599): (RefSeq) transforming growth factor beta-2 proprotein isoform X2 [K13376]
* TGFB3 (129012456): (RefSeq) transforming growth factor beta-3 proprotein isoform X1 [K13377]
* ACP5 (129020124): (RefSeq) tartrate-resistant acid phosphatase type 5 isoform X1 [K14379; EC 3.1.3.2]
* CCL2 (129018027): C-C motif chemokine 2 isoform X1 [K14624]
* CCL20 (129031672): (RefSeq) C-C motif chemokine 20 isoform X1 [K14625]
